# Vancomycin resistance - Sphingomonas aliaeris
KEGG pathway sari01502
Organism: Sphingomonas aliaeris (Prokaryotes > Bacteria > Alphaproteobacteria > Sphingomonas)
Genes are placed on KEGG's reference pathway by orthology. The organism may not use every step.
Class: Human Diseases > Drug resistance: antimicrobial

Vancomycin (VCM) is a glycopeptide antibiotic agent that inhibits the synthesis of peptidolgycan in the production of bacterial cell walls. It is active in most Gram-positive bacteria and acts by binding to the D-Ala-D-Ala C-terminus of pentapeptide, thus blocking the addition of subunits to the peptidoglycan backbone. The resistance to VCM was first described among enterococci in the late 1980s in Europe. Subsequently, vancomycin-resistant enteococci (VRE) have been observed in many countries. The genes encoding resistance are carried on plasmids that can tranfer themselves from cell to cell and on tranponsons that can jump from plamids to the chromosome. Up to now, at least six resistance operon types are characterized, namely VanA, VanB, VanC, VanD, VanE and VanG. The VanA and VanB operons are detected on plasmids or in the chromosome, whereas the rest are found in the chromosome. In addition, Streptomyces, which is non-pathogenic, non-glycopeptide-producing actinomycete, also shows high-level resistance to VCM. In Streptomyces, novel genes (vanK and vanJ) are characterized with no counterparts found in the resistance clusters of pathogenic bacteria. The expression of vancomycin resistance pathway is induced by the VanS-VanR two component system, and D-Ala-D-Lac or D-Ala-D-Ser dipsipeptides are formed in place of D-Ala-D-Ala dipeptide. Thus, VCM cannot bind to pentadepsipeptide[D-Lac] or pentadepsipeptide[D-Ser]. The D-Ala-D-Lac variation shows high levels of resistance to VCM, especially in VanA type, wheras the D-Ala-D-Ser variation shows low levels of resistance. The modified pepidoglycan can interact with cross-linking enzymes (PBPs), thus cell wall is successfully formed.

## Genes
H5J25_12485: D-alanine--D-alanine ligase [K01921; EC 6.3.2.4]
alr (H5J25_04220): alanine racemase [K01775; EC 5.1.1.1]
H5J25_04940: alanine racemase [K01775; EC 5.1.1.1]
H5J25_12520: UDP-N-acetylmuramoyl-tripeptide--D-alanyl-D-alanine ligase [K01929; EC 6.3.2.10]
H5J25_12515: phospho-N-acetylmuramoyl-pentapeptide-transferase [K01000; EC 2.7.8.13]
murG (H5J25_12500): undecaprenyldiphospho-muramoylpentapeptide beta-N-acetylglucosaminyltransferase [K02563; EC 2.4.1.227]
H5J25_10850: M15 family metallopeptidase [K07260; EC 3.4.17.14]
